Riboflavin biosynthesis in Nitrosospira briensis

Class: Cofactor biosynthesis. Proteins placed by automatic annotation (unreviewed entries).

Sub-pathway: 2-hydroxy-3-oxobutyl phosphate from D-ribulose 5-phosphate
Step 1 of 1: 3,4-dihydroxy-2-butanone-4-phosphate synthase (EC 4.1.99.12). Genes: ribB (SAMN05216386_2638, A0A1I5EFA0)
  D-ribulose 5-phosphate = (2S)-2-hydroxy-3-oxobutyl phosphate + formate + H(+) [RHEA:18457]

Sub-pathway: 5-amino-6-(D-ribitylamino)uracil from GTP
Step 2 of 4: diaminohydroxyphosphoribosylaminopyrimidine deaminase (EC 3.5.4.26); 5-amino-6-(5-phosphoribosylamino)uracil reductase (EC 1.1.1.193). Genes: SAMN05216386_2642 (A0A1I5EFZ7)
  2,5-diamino-6-hydroxy-4-(5-phosphoribosylamino)-pyrimidine + H2O + H(+) = 5-amino-6-(5-phospho-D-ribosylamino)uracil + NH4(+) [RHEA:21868]
  5-amino-6-(5-phospho-D-ribitylamino)uracil + NADP(+) = 5-amino-6-(5-phospho-D-ribosylamino)uracil + NADPH + H(+) [RHEA:17845]

Sub-pathway: riboflavin from 2-hydroxy-3-oxobutyl phosphate and 5-amino-6-(D-ribitylamino)uracil
Step 1 of 2: 6,7-dimethyl-8-ribityllumazine synthase (EC 2.5.1.78). Genes: ribH (SAMN05216386_2637, A0A1I5EEZ0)
  (2S)-2-hydroxy-3-oxobutyl phosphate + 5-amino-6-(D-ribitylamino)uracil = 6,7-dimethyl-8-(1-D-ribityl)lumazine + phosphate + 2 H2O + H(+) [RHEA:26152]
